# Aminoacyl-tRNA biosynthesis - Pantoea agglomerans C410P1
KEGG pathway pagc00970
Organism: Pantoea agglomerans C410P1 (Prokaryotes > Bacteria > Enterobacteria > Pantoea)
Genes are placed on KEGG's reference pathway by orthology. The organism may not use every step.
Class: Genetic Information Processing > Translation

[Reactions]
  L-Tyrosine => L-Tyrosyl-tRNA(Tyr). ATP + L-Tyrosine + tRNA(Tyr) <=> AMP + Diphosphate + L-Tyrosyl-tRNA(Tyr) (R02918, EC 6.1.1.1). Catalysed by tyrosyl-tRNA synthetase: BEE12_15790.
  L-Alanine => L-Alanyl-tRNA. ATP + L-Alanine + tRNA(Ala) <=> AMP + Diphosphate + L-Alanyl-tRNA (R03038, EC 6.1.1.7). Catalysed by alanyl-tRNA synthetase: BEE12_02680.
  L-Arginine => L-Arginyl-tRNA(Arg). ATP + L-Arginine + tRNA(Arg) <=> AMP + Diphosphate + L-Arginyl-tRNA(Arg) (R03646, EC 6.1.1.19). Catalysed by arginyl-tRNA synthetase: BEE12_18465.
  L-Asparagine => L-Asparaginyl-tRNA(Asn). ATP + L-Asparagine + tRNA(Asn) <=> AMP + Diphosphate + L-Asparaginyl-tRNA(Asn) (R03648, EC 6.1.1.22). Catalysed by asparaginyl-tRNA synthetase: BEE12_13555.
  L-Asparaginyl-tRNA(Asn) => L-Aspartyl-tRNA(Asn). L-Asparaginyl-tRNA(Asn) + L-Glutamate + Orthophosphate + ADP <=> L-Aspartyl-tRNA(Asn) + L-Glutamine + ATP + H2O (R04212, EC 6.3.5.6). Catalysed by aspartyl-tRNA(Asn)/glutamyl-tRNA(Gln) amidotransferase subunit A: BEE12_19285.
  L-Cysteine => L-Cysteinyl-tRNA(Cys). ATP + L-Cysteine + tRNA(Cys) <=> AMP + Diphosphate + L-Cysteinyl-tRNA(Cys) (R03650, EC 6.1.1.16). Catalysed by cysteinyl-tRNA synthetase: BEE12_11900.
  L-Glutamine => Glutaminyl-tRNA. ATP + L-Glutamine + tRNA(Gln) <=> AMP + Diphosphate + Glutaminyl-tRNA (R03652, EC 6.1.1.18). Catalysed by glutaminyl-tRNA synthetase: BEE12_12405.
  Glutaminyl-tRNA => L-Glutamyl-tRNA(Gln). Glutaminyl-tRNA + L-Glutamate + Orthophosphate + ADP <=> L-Glutamyl-tRNA(Gln) + L-Glutamine + ATP + H2O (R03905, EC 6.3.5.7). Catalysed by aspartyl-tRNA(Asn)/glutamyl-tRNA(Gln) amidotransferase subunit A: BEE12_19285.
  Glycine => Glycyl-tRNA(Gly). ATP + Glycine + tRNA(Gly) <=> AMP + Diphosphate + Glycyl-tRNA(Gly) (R03654, EC 6.1.1.14). Catalysed by glycyl-tRNA synthetase alpha chain: BEE12_07085; glycyl-tRNA synthetase beta chain: BEE12_07090.
  L-Histidine => L-Histidyl-tRNA(His). ATP + L-Histidine + tRNA(His) <=> AMP + Diphosphate + L-Histidyl-tRNA(His) (R03655, EC 6.1.1.21). Catalysed by histidyl-tRNA synthetase: BEE12_02030.
  L-Isoleucine => L-Isoleucyl-tRNA(Ile). ATP + L-Isoleucine + tRNA(Ile) <=> AMP + Diphosphate + L-Isoleucyl-tRNA(Ile) (R03656, EC 6.1.1.5). Catalysed by isoleucyl-tRNA synthetase: BEE12_10125.
  L-Leucine => L-Leucyl-tRNA. ATP + L-Leucine + tRNA(Leu) <=> AMP + Diphosphate + L-Leucyl-tRNA (R03657, EC 6.1.1.4). Catalysed by leucyl-tRNA synthetase: BEE12_12280.
  L-Lysine => L-Lysyl-tRNA. ATP + L-Lysine + tRNA(Lys) <=> AMP + Diphosphate + L-Lysyl-tRNA (R03658, EC 6.1.1.6). Catalysed by lysyl-tRNA synthetase, class II: BEE12_03150.
  L-Methionine => L-Methionyl-tRNA. ATP + L-Methionine + tRNA(Met) <=> AMP + Diphosphate + L-Methionyl-tRNA (R03659, EC 6.1.1.10). Catalysed by methionyl-tRNA synthetase: metG (BEE12_00685).
  L-Methionyl-tRNA + 10-Formyltetrahydrofolate <=> Tetrahydrofolate + N-Formylmethionyl-tRNA (R03940, EC 2.1.2.9). Catalysed by methionyl-tRNA formyltransferase: BEE12_04760.
  L-Phenylalanine => L-Phenylalanyl-tRNA(Phe). ATP + L-Phenylalanine + tRNA(Phe) <=> AMP + Diphosphate + L-Phenylalanyl-tRNA(Phe) (R03660, EC 6.1.1.20). Catalysed by phenylalanyl-tRNA synthetase alpha chain: BEE12_15360; phenylalanyl-tRNA synthetase beta chain: BEE12_15365.
  L-Proline => L-Prolyl-tRNA(Pro). ATP + L-Proline + tRNA(Pro) <=> AMP + Diphosphate + L-Prolyl-tRNA(Pro) (R03661, EC 6.1.1.15). Catalysed by prolyl-tRNA synthetase: BEE12_10815.
  L-Serine => L-Seryl-tRNA(Ser). ATP + L-Serine + tRNA(Ser) <=> AMP + Diphosphate + L-Seryl-tRNA(Ser) (R03662, EC 6.1.1.11). Catalysed by seryl-tRNA synthetase: BEE12_13415.
  L-Threonine => L-Threonyl-tRNA(Thr). ATP + L-Threonine + tRNA(Thr) <=> AMP + Diphosphate + L-Threonyl-tRNA(Thr) (R03663, EC 6.1.1.3). Catalysed by threonyl-tRNA synthetase: BEE12_15340.
  L-Tryptophan => L-Tryptophanyl-tRNA(Trp). ATP + L-Tryptophan + tRNA(Trp) <=> AMP + Diphosphate + L-Tryptophanyl-tRNA(Trp) (R03664, EC 6.1.1.2). Catalysed by tryptophanyl-tRNA synthetase: BEE12_05130.
  L-Valine => L-Valyl-tRNA(Val). ATP + L-Valine + tRNA(Val) <=> AMP + Diphosphate + L-Valyl-tRNA(Val) (R03665, EC 6.1.1.9). Catalysed by valyl-tRNA synthetase: BEE12_09490.
  L-Aspartate => L-Aspartyl-tRNA(Asp). tRNA(Asp) + L-Aspartate + ATP <=> L-Aspartyl-tRNA(Asp) + Diphosphate + AMP (R05577, EC 6.1.1.12). Catalysed by aspartyl-tRNA synthetase: BEE12_18410.
  L-Glutamate => L-Glutamyl-tRNA(Glu). tRNA(Glu) + L-Glutamate + ATP <=> L-Glutamyl-tRNA(Glu) + Diphosphate + AMP (R05578, EC 6.1.1.17). Catalysed by glutamyl-tRNA synthetase: BEE12_01585.
  L-Serine => L-Seryl-tRNA(Sec). ATP + L-Serine + tRNA(Sec) <=> AMP + Diphosphate + L-Seryl-tRNA(Sec) (R08218, EC 6.1.1.11). Catalysed by seryl-tRNA synthetase: BEE12_13415.
  L-Seryl-tRNA(Sec) => L-Selenocysteinyl-tRNA(Sec). L-Seryl-tRNA(Sec) + Selenophosphoric acid <=> L-Selenocysteinyl-tRNA(Sec) + Orthophosphate (R08219, EC 2.9.1.1). Catalysed by L-seryl-tRNA(Ser) seleniumtransferase: BEE12_04235.

[Other genes on the map]
  BEE12_01560: tRNA-Ala [K14218]
  BEE12_01565: tRNA-Ala [K14218]
  BEE12_06060: tRNA-Ala [K14218]
  BEE12_07765: tRNA-Ala [K14218]
  BEE12_10860: tRNA-Ala [K14218]
  BEE12_01430: tRNA-Arg [K14219]
  BEE12_02655: tRNA-Arg [K14219]
  BEE12_02660: tRNA-Arg [K14219]
  BEE12_02665: tRNA-Arg [K14219]
  BEE12_07490: tRNA-Arg [K14219]
  BEE12_11925: tRNA-Arg [K14219]
  BEE12_00130: tRNA-Asn [K14220]
  BEE12_00200: tRNA-Asn [K14220]
  BEE12_18925: tRNA-Asn [K14220]
  BEE12_06045: tRNA-Asp [K14221]
  BEE12_10875: tRNA-Asp [K14221]
  BEE12_10915: tRNA-Asp [K14221]
  BEE12_13855: tRNA-Cys [K14222]
  BEE12_12340: tRNA-Gln [K14223]
  BEE12_12345: tRNA-Gln [K14223]
  BEE12_12355: tRNA-Gln [K14223]
  BEE12_12360: tRNA-Gln [K14223]
  BEE12_02545: tRNA-Glu [K14224]
  BEE12_04710: tRNA-Glu [K14224]
  BEE12_06660: tRNA-Glu [K14224]
  BEE12_07935: tRNA-Glu [K14224]
  BEE12_04490: tRNA-Gly [K14225]
  BEE12_04495: tRNA-Gly [K14225]
  BEE12_04500: tRNA-Gly [K14225]
  BEE12_07810: tRNA-Gly [K14225]
  BEE12_13850: tRNA-Gly [K14225]
  BEE12_07495: tRNA-His [K14226]
  BEE12_06065: tRNA-Ile [K14227]
  BEE12_07760: tRNA-Ile [K14227]
  BEE12_10855: tRNA-Ile [K14227]
  BEE12_07500: tRNA-Leu [K14228]
  BEE12_09285: tRNA-Leu [K14228]
  BEE12_09605: tRNA-Leu [K14228]
  BEE12_09880: tRNA-Leu [K14228]
  BEE12_09885: tRNA-Leu [K14228]
  BEE12_09890: tRNA-Leu [K14228]
  BEE12_12365: tRNA-Leu [K14228]
  BEE12_13860: tRNA-Leu [K14228]
  BEE12_01605: tRNA-Lys [K14229]
  BEE12_12605: tRNA-Lys [K14229]
  BEE12_12610: tRNA-Lys [K14229]
  BEE12_12615: tRNA-Lys [K14229]
  BEE12_02995: tRNA-Met [K14230]
  BEE12_03000: tRNA-Met [K14230]
  BEE12_03005: tRNA-Met [K14230]
  BEE12_03960: tRNA-Met [K14230]
  BEE12_09290: tRNA-Met [K14230]
  BEE12_12350: tRNA-Met [K14230]
  BEE12_12370: tRNA-Met [K14230]
  BEE12_03570: tRNA-Phe [K14231]
  BEE12_08925: tRNA-Phe [K14231]
  BEE12_00905: tRNA-Pro [K14232]
  BEE12_07250: tRNA-Pro [K14232]
  BEE12_07505: tRNA-Pro [K14232]
  BEE12_02670: tRNA-Ser [K14233]
  BEE12_13730: tRNA-Ser [K14233]
  BEE12_13735: tRNA-Ser [K14233]
  BEE12_18595: tRNA-Ser [K14233]
  BEE12_04695: tRNA-Thr [K14234]
  BEE12_07800: tRNA-Thr [K14234]
  BEE12_07815: tRNA-Thr [K14234]
  BEE12_06040: tRNA-Trp [K14235]
  BEE12_07805: tRNA-Tyr [K14236]
  BEE12_17635: tRNA-Tyr [K14236]
  BEE12_17640: tRNA-Tyr [K14236]
  BEE12_01590: tRNA-Val [K14237]
  BEE12_01595: tRNA-Val [K14237]
  BEE12_01600: tRNA-Val [K14237]
  BEE12_15485: tRNA-Val [K14237]
  BEE12_15490: tRNA-Val [K14237]
  BEE12_15495: tRNA-Val [K14237]
